Gut microbiome atlas model msp_0162: Valine, leucine and isoleucine degradation
Organism: unclassified Blautia (metagenomic species pangenome msp_0162)
5 reactions.
The model file names no subsystems; reactions are grouped by the subsystem or pathway that their identifiers have in BiGG, VMH, KEGG or MetaCyc, so a group may be only a fragment of its pathway.

reaction | equation | compartment | EC | gene rule | PMID
rxn00806: L-Leucine:2-oxoglutarate aminotransferase | 2-Oxoglutarate + L-Leucine ⇌ L-Glutamate + 4MOP | cytosol | 2.6.1.42, 2.6.1.6, 2.6.1.67 | - | -
rxn00903: L-Valine:2-oxoglutarate aminotransferase | 2-Oxoglutarate + L-Valine ⇌ L-Glutamate + 3-Methyl-2-oxobutanoate | cytosol | 2.6.1.42, 2.6.1.6 | - | -
rxn01575: L-Isoleucine:2-oxoglutarate aminotransferase | 2-Oxoglutarate + L-Isoleucine ⇌ L-Glutamate + 3MOP | cytosol | 2.6.1.42 | - | -
rxn01355: Propanoyl-CoA:carbon-dioxide ligase (ADP-forming) | ATP + Propionyl-CoA + H2CO3 → ADP + Phosphate + H+ + D-methylmalonyl-CoA | cytosol | 6.4.1.3 | - | -
rxn02729: (S)-Methylmalonate semialdehyde:NAD+ oxidoreductase | H2O + NAD + 3-Oxo-2-methylpropanoate → NADH + 2 H+ + Methylmalonate | cytosol | 1.2.1.3 | - | -